EMBL GEMs Bartonella rochalimae ATCC BAA 1498, a genome-scale metabolic model of Bartonella rochalimae ATCC BAA 1498: subsystems with one or two reactions
The model file names no subsystems; reactions are grouped by the subsystem or pathway that their identifiers have in BiGG, VMH, KEGG or MetaCyc, so a group may be only a fragment of its pathway.

PHAs Metabolism
1. 3 Hydroxyacyl ACPCoA Transacylase
   (R)-3-Hydroxytetradecanoyl-[acyl-carrier protein] + CoA ⇌ Acyl carrier protein + (R)-3-hydroxytetradecanoyl-coa  (cytosol)
2. 3R  3 Hydroxyacyl CoANADP oxidoreductase, EC 1.1.1.36
   3-Oxotetradecanoyl-CoA + H+ + NADPH ⇌ NADP+ + (R)-3-hydroxytetradecanoyl-coa  (cytosol)
   Genes: WP_035007244.1

Pyruvate metabolism
1. Acetyl-CoA synthetase, EC 6.2.1.1
   Acetate + ATP + CoA → Acetyl-CoA + AMP + Diphosphate  (cytosol)
   Genes: WP_035006505.1
2. Lactate racemase, EC 5.1.2.1
   L-Lactate ⇌ D-Lactate  (cytosol)

Nucleotides
1. Adenylate kinase (d form)
   DAMP + DATP ⇌ 2 DADP  (cytosol)
   Genes: WP_035006051.1

Coenzymes and prosthetic groups
1. 4 amino 5 hydroxymethyl 2 methylpyrimidine synthetase
   5-amino-1-(5-phospho-D-ribosyl)imidazole + H2O → 4-Amino-5-hydroxymethyl-2-methylpyrimidine + Glycolaldehyde + 0.5 O2 + Phosphate  (cytosol)
   Genes: WP_035007053.1

TCA cycle
1. Pyruvate dehydrogenase (dihydrolipoamide dehydrogenase) reversible, EC 1.8.1.4
   NAD+ + Dihydrolipoamide → H+ + NADH + Lipoamide  (cytosol)
2. Oxoglutarate dehydrogenase (lipoamide), EC 1.2.4.2
   2-Oxoglutarate + H+ + Lipoamide ⇌ CO2 + S Succinyldihydrolipoamide  (cytosol)
   Genes: WP_035006434.1

Stickland Reaction
1. D-alanine transaminase, EC 2.6.1.21
   2-Oxoglutarate + D-Alanine ⇌ D-Glutamate + Pyruvate  (cytosol)

Purine metabolism
1. Allantoin transport in via proton symport
   Allantoin [extracellular space] + H+ [extracellular space] ⇌ Allantoin [cytosol] + H+ [cytosol]
2. Deoxyguanosine kinase, EC 2.7.1.113, 2.7.1.145, 2.7.1.74
   ATP + Deoxyguanosine → ADP + DGMP + H+  (cytosol)

ARG transport
1. Arginine/ornithine antiporter
   Ornithine [cytosol] + L-Arginine [extracellular space] ⇌ L-Arginine [cytosol] + Ornithine [extracellular space]

Glycerolipid Synthesis
1. CDAPPA HP, EC 3.6.1.26
   H2O + CDP-Diacylglycerol Hp specific → CMP + 2 H+ + Phosphatidic acid Hp specific  (cytosol)
2. DASYN HP, EC 2.7.7.41
   CTP + H+ + Phosphatidic acid Hp specific ⇌ Diphosphate + CDP-Diacylglycerol Hp specific  (cytosol)
   Genes: WP_035005991.1

Cellulose Metabolism
1. Celluase
   2 H2O + Cellulose (n=6 repeating units) → 3 Cellobiose  (cytosol)
2. Cellobiose phosphorylase, EC 2.4.1.20
   Phosphate + Cellobiose ⇌ D-Glucose 1-phosphate + D-Glucose  (cytosol)
   Genes: WP_035005500.1

Riboflavin metabolism
1. GTP cyclohydrolase II
   GTP + 3 H2O → Formate + 2 H+ + Diphosphate + 2 5 Diamino 6 hydroxy 4 5 phosphoribosylamino pyrimidine  (cytosol)
   Genes: WP_035007080.1
2. Diaminohydroxyphosphoribosylaminopyrimidine deaminase
   H+ + H2O + 2 5 Diamino 6 hydroxy 4 5 phosphoribosylamino pyrimidine → 5-Amino-6-(5'-phosphoribosylamino)uracil + Ammonium  (cytosol)
   Genes: WP_035005939.1

Phosphate and sulfur
1. FMN dependent monooxygenase  butanesulfonate
   O2 + Butanesulfonate + Flavin mononucleotide reduced → Butanal + FMN + H+ + H2O + Sulfite  (cytosol)

Energy Metabolism
1. Quinon:iron(III) oxidoreductase
   2 Fe3+ [extracellular space] + Ubiquinol [cytosol] → 2 Fe2+ [extracellular space] + 2 H+ [extracellular space] + Ubiquinone [cytosol]
2. Ferredoxin NADH linked hydrogenase
   3 H+ + NADH + Ferredoxin (reduced form 4:2) → 2 H2 + NAD+ + Ferredoxin (oxidized form 4:2)  (cytosol)

Membrane bioenergetics
1. FMN reductase  NADPH dependent
   FMN + H+ + NADPH → NADP+ + Flavin mononucleotide reduced  (cytosol)
   Genes: WP_035006008.1

Glycine, serine and threonine metabolism
1. Glycine-cleavage complex, EC 1.4.4.2
   Glycine + H+ + Lipoylprotein → CO2 + S Aminomethyldihydrolipoylprotein  (cytosol)
   Genes: WP_035007195.1

One carbon pool by folate
1. Glycine cleavage complex, EC 2.1.2.10
   5,6,7,8-Tetrahydrofolate + S Aminomethyldihydrolipoylprotein → 5,10-Methylenetetrahydrofolate + Ammonium + Dihydrolipolprotein  (cytosol)

Glyoxylate and dicarboxylate metabolism
1. Glyoxylate oxidase
   Glyoxylate + H2O + NAD+ → 2 H+ + NADH + Oxalate  (cytosol)

Methylglyoxal Metabolism
1. Hydroxyacylglutathione hydrolase, EC 3.1.2.6
   H2O + (R)-S-Lactoylglutathione → Reduced glutathione + H+ + D-Lactate  (cytosol)
   Genes: WP_035006953.1
2. Methylglyoxal synthase, EC 4.2.3.3
   Dihydroxyacetone phosphate → Methylglyoxal + Phosphate  (cytosol)
   Genes: none (spontaneous)

Calvin cycle/Pentose phosphate pathway
1. Glyoxalase I; Ni-dependent, EC 4.4.1.5
   (R)-S-Lactoylglutathione ⇌ Reduced glutathione + Methylglyoxal  (cytosol)

Glutathione metabolism
1. Glutathione hydralase (periplasmic), EC 3.4.19, 3.4.19.13
   Reduced glutathione + H2O → Cys-Gly + L-Glutamate  (cytosol)

Butanoate metabolism
1. HCO3 equilibration reaction, EC 4.2.1.1
   CO2 + H2O ⇌ H+ + Bicarbonate  (cytosol)
   Genes: WP_035006758.1 (can also be spontaneous)

Carbohydrates and related molecules
1. Inositol catabolic reactions  lumped
   ATP + 2-Inosose → ADP + Dihydroxyacetone phosphate + 2 H+ + Malonate semialdehyde  (cytosol)

Channel-type facilitator
1. Potassium transport out via proton antiport
   Potassium [cytosol] + H+ [extracellular space] → H+ [cytosol] + Potassium [extracellular space]
   Genes: WP_035006439.1 or WP_035006441.1 or WP_035006443.1

Vitamins and Cofactor Biosynthesis
1. 2C-methyl-D-erythritol 2,4 cyclodiphosphate dehydratase
   2-C-methyl-D-erythritol 2,4-cyclodiphosphate + H+ + Ferredoxin (reduced form 4:2) → 1-hydroxy-2-methyl-2-(E)-butenyl 4-diphosphate + H2O + Ferredoxin (oxidized form 4:2)  (cytosol)
   Genes: WP_035006521.1
2. Phosphopantothenate-cysteine ligase, EC 6.3.2.5
   D-4'-Phosphopantothenate + CTP + L-Cysteine → N-((R)-4-Phosphopantothenoyl)-L-cysteine + CDP + H+ + Phosphate  (cytosol)
   Genes: WP_035006377.1

Inositol Metabolism
1. Methylmalonate-semialdehyde dehydrogenase (malonic semialdehyde), EC 1.2.1.27
   CoA + Malonate semialdehyde + NAD+ → Acetyl-CoA + CO2 + NADH  (cytosol)

NAD Metabolism
1. Nicotinate-mononucleotide adenylyltransferase, EC 6.3.5.1
   ATP + Deamino-NAD+ + L-Glutamine + H2O → AMP + L-Glutamate + H+ + NAD+ + Diphosphate  (cytosol)
   Genes: WP_035005971.1

Biomass and maintenance functions
1. Nucleoside-triphosphatase (ATP), EC 3.6.4.9
   ATP + H2O → ADP + H+ + Phosphate  (cytosol)
   Genes: WP_035006353.1 or WP_035006570.1
2. ATP maintenance requirement, EC 3.6.1.15, 3.6.1.3, 3.6.1.5
   ATP + H2O → ADP + H+ + Phosphate  (cytosol)
   Genes: none (spontaneous)

Folate biosynthesis
1. PABB, EC 2.6.1.85
   Chorismate + Ammonium → 4-amino-4-deoxychorismate + H2O  (cytosol)

Respiration
1. Polyphosphate kinase
   ATP + Diphosphate → ADP + Inorganic triphosphate  (cytosol)
   Genes: WP_035005728.1

Nucleotides and nucleic acids
1. Phosphoribosylformylglycinamidine synthase, EC 6.3.5.3
   ATP + N2-Formyl-N1-(5-phospho-D-ribosyl)glycinamide + L-Glutamine + H2O → ADP + 2-(Formamido)-N1-(5-phospho-D-ribosyl)acetamidine + L-Glutamate + 2 H+ + Phosphate  (cytosol)
   Genes: WP_035005742.1 and WP_035005744.1 and WP_035005745.1

Histidine metabolism
1. Phosphoribosylpyrophosphate synthetase, EC 2.7.6.1
   ATP + Alpha-D-Ribose 5-phosphate ⇌ AMP + H+ + 5-Phospho-alpha-D-ribose 1-diphosphate  (cytosol)
   Genes: WP_035006940.1

Vitamin B6 metabolism
1. Pyridoxine oxidase, EC 1.4.3.5
   O2 + Pyridoxine → Hydrogen peroxide + Pyridoxal  (cytosol)
   Genes: WP_035007077.1

Pyridoxine Metabolism
1. Pyridoxal oxidase, EC 1.4.3.5
   2 Hydrogen peroxide + Pyridoxamine → 2 H2O + Ammonium + 0.5 O2 + Pyridoxal  (cytosol)
   Genes: WP_035007077.1

Pentose and glucuronate interconversions
1. Ribitol transport in via proton symporter
   H+ [extracellular space] + Ribitol [extracellular space] → H+ [cytosol] + Ribitol [cytosol]
2. Ribitol dehydrogenase, EC 1.1.1.56
   NAD+ + Ribitol ⇌ H+ + NADH + D-Ribulose  (cytosol)

Fructose and mannose metabolism
1. D sorbitol dehydrogenase  D fructose producing, EC 1.1.1.15
   NAD+ + D-Sorbitol → D-Fructose + H+ + NADH  (cytosol)
   Genes: WP_035005958.1

Secondary transporters
1. D sorbitol transport in via proton symport
   H+ [extracellular space] + D-Sorbitol [extracellular space] → H+ [cytosol] + D-Sorbitol [cytosol]

Glycogen and sucrose metabolism
1. Sucrose phosphate synthase, EC 2.4.1.14
   D-Fructose 6-phosphate + UDPglucose → H+ + Sucrose 6-phosphate + UDP  (cytosol)

Sulfur metabolism
1. Sulfite reductase (menaquinol) periplasmic
   3 Menaquinol 8 [cytosol] + 2 H+ [periplasm] + Sulfite [periplasm] → 3 Menaquinone 8 [cytosol] + 3 H2O [periplasm] + Hydrogen sulfide [periplasm]
2. Thiosulfate Reductase, EC 2.8.1.3
   2 Reduced glutathione + Thiosulfate ⇌ Oxidized glutathione + Hydrogen sulfide + Sulfite  (cytosol)

Cofactor and Prosthetic Group Metabolism
1. Hydrogen peroxide reductase (thioredoxin), EC 1.11.1.16
   Hydrogen peroxide + Reduced thioredoxin → 2 H2O + Oxidized thioredoxin  (cytosol)
   Genes: WP_035005816.1 and WP_035006390.1

ATP-driven transport
1. L-threonine transport via ABC system
   ATP [cytosol] + H2O [cytosol] + L-Threonine [extracellular space] → ADP [cytosol] + H+ [cytosol] + Phosphate [cytosol] + L-Threonine [cytosol]
   Genes: WP_035005880.1 and WP_035005881.1 and WP_035005882.1 and WP_035005883.1 and WP_035005884.1

UREA CYCLE
1. Urease, EC 3.5.1.5
   2 H+ + H2O + Urea → CO2 + 2 Ammonium  (cytosol)

Pyrimidine metabolism
1. Uridine kinase (ITP:Uridine), EC 2.7.1.48
   ITP + Uridine → H+ + IDP + UMP  (cytosol)